EMBL GEMs Chryseobacterium piperi CTM: genome-scale metabolic model of Chryseobacterium piperi CTM
Built automatically with CarveMe from the RefSeq genome (Machado et al. 2018, PMID 30192979).

The model has 1696 reactions, 1236 metabolites and 674 genes. Metabolites by compartment: cytosol 847, periplasm 211, extracellular space 178.
The model file names no subsystems; reactions are grouped by the subsystem or pathway that their identifiers have in BiGG, VMH, KEGG or MetaCyc, so a group may be only a fragment of its pathway.

Subsystems (reactions, genes):
- Exchange and demand reactions: 177, 0
- Transport, Inner Membrane: 126, 39
- Cell Envelope Biosynthesis: 122, 47
- Cofactor and Prosthetic Group Biosynthesis: 112, 93
- Nucleotide Salvage Pathway: 94, 44
- Transport, Outer Membrane Porin: 88, 5
- Glycerophospholipid metabolism: 86, 14
- Alternate Carbon Metabolism: 80, 68
- Lipopolysaccharide Biosynthesis / Recycling: 70, 26
- Transport: 62, 32
- Membrane Lipid Metabolism: 45, 26
- Transport, extracellular: 44, 23
- Murein Recycling: 30, 15
- Purine and Pyrimidine Biosynthesis: 24, 20
- Transport, Outer Membrane: 23, 9
- Arginine and proline metabolism: 23, 21
- Inorganic Ion Transport and Metabolism: 22, 19
- Methionine Metabolism: 21, 17
- Tyrosine, Tryptophan, and Phenylalanine Metabolism: 21, 24
- Reactions with no subsystem: 21, 11
- Glycolysis / Gluconeogenesis: 20, 22
- Valine, leucine, and isoleucine metabolism: 18, 12
- Lysine metabolism: 16, 8
- Oxidative Phosphorylation: 16, 14
- Histidine metabolism: 15, 12
- Citric Acid Cycle: 13, 15
- Threonine and Lysine Metabolism: 13, 15
- Cysteine Metabolism: 12, 16
- Pentose phosphate pathway: 11, 12
- Murein Biosynthesis: 11, 6
- Folate Metabolism: 10, 8
- Membrane Metabolism: 10, 3
- Nitrogen metabolism: 9, 4
- Alanine and Aspartate Metabolism: 8, 12
- Amino acids and related molecules: 8, 4
- Glycine and Serine Metabolism: 8, 10
- Tyrosine metabolism: 7, 5
- Lipids: 7, 7
- Anaplerotic Reactions: 7, 8
- Vitamins and Cofactor Biosynthesis: 6, 4
- Glutamate metabolism: 6, 6
- NAD Metabolism: 6, 6
- Amino Acid Metabolism: 5, 4
- Valine, leucine and isoleucine degradation: 5, 2
- Central Metabolism: 5, 8
- 4 hydroxyphenylacetate catabolism: 4, 2
- Lysine biosynthesis: 4, 2
- Nucleotide Metabolism: 4, 4
- Coenzymes and prosthetic groups: 4, 3
- Sulfur metabolism: 4, 2
- Methylglyoxal Metabolism: 4, 5
- Aromatic Compound degradation: 4, 1
- Pyrimidine metabolism: 4, 3
- Fatty acid synthesis: 4, 2
- Aromatic Acid Breakdown: 3, 1
- Fatty Acid Degradation: 3, 5
- Riboflavin metabolism: 3, 4
- Pyruvate metabolism: 3, 2
- Carbohydrates and related molecules: 3, 1
- Glycine, serine and threonine metabolism: 3, 1
- Starch and sucrose metabolism: 3, 3
- Other Amino Acid Metabolism: 3, 4
- Sterol Biosynthesis: 3, 1
- Fatty acid activation: 3, 4
- Fatty Acid Metabolism: 3, 0
- Glycine, serine, alanine, and threonine metabolism: 3, 3
- Glyoxylate Metabolism: 3, 2
- Mannan Metabolism: 3, 1
- Nucleotides: 2, 3
- TCA cycle: 2, 2
- Glycerolipid metabolism: 2, 4
- Redox Metabolism: 2, 2
- Tryptophan metabolism: 2, 3
- Purine metabolism: 2, 1
- Alternate Carbon and Nitrogen source, Amines and Polyamines Metabolism: 2, 2
- cyanophycin metabolism: 2, 2
- Membrane bioenergetics: 2, 2
- Folate biosynthesis: 2, 2
- Polyprenyl Metabolism: 2, 1
- Energy Metabolism: 2, 1
- Glucan Metabolism: 2, 1
- Glyoxylate and dicarboxylate metabolism: 2, 2
- Glutathione metabolism: 2, 1
- Biomass and maintenance functions: 2, 3
- Respiration: 2, 2
- Pentose and glucuronate interconversions: 2, 1
- Xylan Metabolism: 2, 1
- Ubiquinone and other terpenoid-quinone biosynthesis: 1, 1
- Benzoate degradation: 1, 1
- Urea cycle and metabolism of amino groups: 1, 1
- Propanoate metabolism: 1, 1
- Nucleotides and nucleic acids: 1, 1
- IMP Biosynthesis: 1, 2
- Starch metabolism: 1, 1
- Phenylalanine, tyrosine and tryptophan biosynthesis: 1, 2
- UTP/CTP de novo Synthesis: 1, 1
- Phenylacetyl-CoA pathway: 1, 3
- Methane metabolism: 1, 2
- Glycolysis: 1, 0
- Galactose metabolism: 1, 1
- One carbon pool by folate: 1, 2
- Glycogen Metabolism: 1, 1
- Butanoate metabolism: 1, 3
- Terpenoid backbone biosynthesis: 1, 1
- Fatty acid elongation: 1, 2
- Anaplerotic Pathway: 1, 0
- Laminarine Metabolism: 1, 1
- Fructose and mannose metabolism: 1, 1
- 1 2 Propanediol Catabolism: 1, 0
- Respiratory chain: 1, 1
- Nicotinate and nicotinamide metabolism: 1, 1
- Channel-type facilitator: 1, 0
- Other: 1, 0
- Nitrite metabolism: 1, 1
- Arabinogalactan biosynthesis: 1, 1
- Phenylalanine metabolism: 1, 5
- Vitamin B6 metabolism: 1, 2
- Pyridoxine Metabolism: 1, 1
- Alternate Carbon source: 1, 0
- SUC transport: 1, 0
- Phosphate and sulfur: 1, 2
- Lipopolysaccharide biosynthesis: 1, 1
- Cofactor and Prosthetic Group Metabolism: 1, 5
- Thiamine metabolism: 1, 1

Biomass reaction Biomass reaction: 0.000215957 10-Formyltetrahydrofolate + 0.497466 L-Alanine + 0.000215957 S-Adenosyl-L-methionine + 0.286451 L-Arginine + 0.233442 L-Asparagine + 0.233442 L-Aspartate + 52.4155 ATP + 0.00504062 Calcium + 0.00504062 Chloride + 0.000557809 Coenzyme A + 9.68419e-05 Co2+ + 0.129292 CTP + 0.000686609 Cu2+ + 0.0886878 L-Cysteine + 0.0253397 DATP + 0.0261638 DCTP + 0.0261638 DGTP + 0.0253397 DTTP + 0.000215957 Flavin adenine dinucleotide oxidized + 0.00650293 Fe2+ + 0.00756142 Fe3+ + 0.254849 L-Glutamine + 0.254849 L-Glutamate + 0.59329 Glycine + 0.208303 GTP + 47.0666 H2O + 0.0917461 L-Histidine + 0.281354 L-Isoleucine + 0.189029 Potassium + 0.436303 L-Leucine + 0.332324 L-Lysine + 0.148832 L-Methionine + 0.00840103 Magnesium + 0.000215957 5,10-Methylenetetrahydrofolate + 0.000669178 Mn2+ + 9.68419e-05 Menaquinol 8 + 0.00177318 Nicotinamide adenine dinucleotide + 0.000432883 Nicotinamide adenine dinucleotide phosphate + 0.179414 L-Phenylalanine + 0.214074 L-Proline + 0.000215957 Pyridoxal 5'-phosphate + 0.000215957 Riboflavin + 0.208977 L-Serine + 0.004201 Sulfate + 0.000215957 5,6,7,8-Tetrahydrofolate + 0.000215957 Thiamine diphosphate + 0.245675 L-Threonine + 0.0550478 L-Tryptophan + 0.133541 L-Tyrosine + 0.0968419 Undecaprenyl-diphospho-N-acetylmuramoyl-(N-acetylglucosamine)-L-ala-D-glu-meso-2,6-diaminopimeloyl-D-ala-D-ala + 0.139553 UTP + 0.409798 L-Valine + 0.000330231 Zinc => 52.2462 ADP + 52.2462 H+ + 52.242 Phosphate + 0.749462 Diphosphate